# RNA processing > RNA 3'-end processing > mRNA polyadenylation > Cleavage and Polyadenylation Specificity Factor (CPSF) complex > ubiquitin ligase component PQT3/MPE1

Organism: Oropetium thomaeum
Source: MapMan bin assignment (PLAZA 5.0)

Genes assigned to this bin (1):
- Ot_Chr1_g25828

Identifier: 16.3.1.2.8
Parent bin: RNA processing > RNA 3'-end processing > mRNA polyadenylation > Cleavage and Polyadenylation Specificity Factor (CPSF) complex
